Organism: Arabidopsis thaliana
Source: MapMan bin assignment (PLAZA 5.0)

S-adenosyl methionine decarboxylase (5):
- SAMDC (S-adenosylmethionine decarboxylase)
- AT5G15950 (Adenosylmethionine decarboxylase family protein)
- AT3G17717 (S-adenosylmethionine decarboxylase proenzyme)
- BUD2 (Adenosylmethionine decarboxylase family protein)
- AT3G25570 (Adenosylmethionine decarboxylase family protein)

Synthase (1):
- SPDS2 (spermidine synthase 2)

Spermine synthase (1):
- SPDS3 (spermidine synthase 3)

Thermospermine synthase (1):
- ACL5 (S-adenosyl-L-methionine-dependent methyltransferases superfamily protein)

MapMan bin: Polyamine metabolism > spermidine biosynthesis
Identifier: 8.2
Parent bin: Polyamine metabolism
Child terms with annotated genes: Polyamine metabolism > spermidine biosynthesis > S-adenosyl methionine decarboxylase (5); Polyamine metabolism > spermidine biosynthesis > spermidine synthase (1); Polyamine metabolism > spermidine biosynthesis > spermine synthase (1); Polyamine metabolism > spermidine biosynthesis > thermospermine synthase (1)
